A KEGG organism pathway
Organism: Defluviicoccus vanus (Prokaryotes > Bacteria > Alphaproteobacteria > Defluviicoccus)
Derived from the reference map by orthology, which does not show that the pathway is active here.

Genes
  HQ394_16665: NADH-quinone oxidoreductase subunit
  HQ394_16675: NADH-quinone oxidoreductase subunit

Name of this pathway: Oxidative phosphorylation - Defluviicoccus vanus
KEGG pathway dvn00190
Class: Metabolism > Energy metabolism

Modules complete in this genome
  Cytochrome c oxidase, cbb3-type (M00156)
  Succinate dehydrogenase, prokaryotes (M00149)
  Cytochrome bc1 complex respiratory unit (M00151)
